A KEGG organism pathway
Organism: Alloalcanivorax dieselolei (Prokaryotes > Bacteria > other Gammaproteobacteria > Alloalcanivorax)
The steps and any description are KEGG's general ones. This genome's genes are matched to them by orthology.

Interactions and regulation (reference wiring, genes placed by orthology):
  UDPMurNAc(oyl-L-Ala-D-gamma-Glu-L-Lys-D-Ala-D-Ala) inhibits ampR.
  B5T_01213 [adeS] indirectly activates adeA and mexD.
  B5T_03409 [penP] inhibits beta-Lactam antibiotics.
  beta-Lactam antibiotics inhibits B5T_03975 [mrcA], mrdA, ftsI and the complex of mexD group (mexD, B5T_00218 [acrB], B5T_01648 [acrB], B5T_02287 [acrB], B5T_02699 [acrB], B5T_04440 [acrB]) + adeA group (adeA, B5T_00219 [acrA], B5T_01649 [acrA], B5T_02288 [acrA], B5T_02698 [acrA], B5T_04441 [acrA]) + tolC group (tolC, B5T_01217 [oprM], B5T_01647 [oprM], B5T_04267 [oprM]).
  beta-Lactam antibiotics indirectly activates ampG.
  ampG indirectly activates nagZ.
  nagZ indirectly inhibits ampR.
  B5T_01214 [adeR] indirectly activates adeA and mexD.

Genes:
  ampG (B5T_03452): MSF transporter [K08218]
  nagZ (B5T_01825): Glycoside hydrolase family 3 domain protein [K01207; EC 3.2.1.52]
  ampR (B5T_03410): putative beta lactamase transcriptional activator [K17850]
  B5T_03409: Beta-lactamase protein [K17836; EC 3.5.2.6]
  B5T_00219: Efflux transporter, RND family, MFP subunit [K03585]
  B5T_01649: Auxiliary transport protein, MFP family, putative [K03585]
  B5T_02288: Efflux transporter, RND family, MFP subunit [K03585]
  B5T_02698: Putative auxiliary transport protein, MFP family [K03585]
  B5T_04441: Efflux transporter, RND family, MFP subunit [K03585]
  B5T_00218: RND transporter, hydrophobe/amphiphile efflux-1 (HAE1) family [K18138]
  B5T_01648: RND transporter, HAE1 family [K18138]
  B5T_02287: RND transporter, HAE1/HME family, permease protein [K18138]
  B5T_02699: RND transporter, HAE1/HME family, permease protein [K18138]
  B5T_04440: RND transporter, HAE1/HME family, permease protein [K18138]
  B5T_01217: Type I secretion outer membrane outer membrane drug efflux lipoprotein [K18139]
  B5T_01647: Efflux transporter, outer membrane factor lipoprotein, NodT family [K18139]
  B5T_04267: RND efflux transporter, outer membrane protein [K18139]
  B5T_01213: putative transmembrane sensor kinase transcription regulator protein [K18143; EC 2.7.13.3]
  B5T_01214: putative two component response regulator transcription regulator protein [K18144]
  adeA (B5T_01215): Multidrug efflux system transport protein [K18145]
  mexD (B5T_01216): putative multidrug efflux system transmembrane protein [K18146]
  tolC (B5T_00661): Type I secretion outer membrane protein, TolC family [K12340]
  B5T_03975: Penicillin-binding protein, putative [K05366; EC 2.4.99.28, 3.4.16.4]
  mrdA (B5T_01080): Penicillin-binding protein 2, putative [K05515; EC 3.4.16.4]
  ftsI (B5T_03494): Penicillin-binding protein 3 [K03587; EC 3.4.16.4]

This pathway is beta-Lactam resistance - Alloalcanivorax dieselolei.
KEGG pathway adi01501
Class: Human Diseases > Drug resistance: antimicrobial

Modules complete in this genome:
  Multidrug resistance, efflux pump AdeABC (M00649)
